Regulation of seed size

Organism: Triticum spelta subsp. spelta
Source: Plant Reactome R-TSP-9035605

Inferred computationally, by protein orthology, from the curated rice pathway; names of forms and residue numbers follow that pathway's proteins.

Parent pathway: Seed development
Contains the pathways:
- Brassinosteroid signaling
- Auxin signalling

Steps (the source gives no order):

Reaction 1: Localization of SPL13
Inputs: Homologues of SPL13 [cytosol]
Outputs: Homologues of SPL13 [nucleoplasm]
Where:
  Homologues of SPL13 = any of TraesTSP2B01G278600, TraesTSP2A01G252000, TraesTSP2D01G260100

Reaction 2: Localization of SPL14
Inputs: Homologues of IPA1 (SPL14) [cytosol]
Outputs: Homologues of IPA1 (SPL14) [nucleoplasm]
Where:
  Homologues of IPA1 (SPL14) = any of TraesTSP7B01G164000, TraesTSP7A01G267100, TraesTSP7D01G273300

Reaction 3: Localization of SPL16
Inputs: Homologues of SPL16 [cytosol]
Outputs: Homologues of SPL16 [nucleoplasm]
Where:
  Homologues of SPL16 = any of TraesTSP7B01G178400, TraesTSP7A01G282500, TraesTSP7D01G289000

Reaction 4: Localization of GRF6
Inputs: Homologues of GRF6 [cytosol]
Outputs: Homologues of GRF6 [nucleoplasm]
Where:
  Homologues of GRF6 = any of TraesTSP4A01G265500, TraesTSP4B01G063000, TraesTSP4D01G062600

Reaction 5: DEP1:RGB1 complex formation
Inputs: TraesTSP5B01G227800 [cytosol] + Homologues of RGB1 [plasma membrane]
Outputs: RGB1-DEP1 complex [plasma membrane]
Where:
  Homologues of RGB1 = any of TraesTSP4B01G021300, TraesTSP4A01G305600, TraesTSP4D01G017900
  RGB1-DEP1 complex = complex of Homologues of RGB1, TraesTSP5B01G227800

Reaction 6: Formation of RGB1-GS3 complex
Inputs: Homologues of GS3 + Homologues of RGB1
Outputs: RGB1-GS3 complex
Compartment: plasma membrane
Where:
  Homologues of GS3 = any of TraesTSP7D01G005900, TraesTSP4A01G510900, TraesTSP7A01G016800
  RGB1-GS3 complex = complex of Homologues of GS3, Homologues of RGB1

Members (sub-pathways included) (266): TraesTSP1A01G097600, TraesTSP1A01G102900, TraesTSP1A01G106500, TraesTSP1A01G174200, TraesTSP1A01G177200, TraesTSP1A01G197800, TraesTSP1A01G212900, TraesTSP1A01G363600, TraesTSP1A01G372600, TraesTSP1A01G424900, TraesTSP1A01G431400, TraesTSP1A01G453900, TraesTSP1B01G109300, TraesTSP1B01G115800, TraesTSP1B01G128800, TraesTSP1B01G180300, TraesTSP1B01G182900, TraesTSP1B01G202400, TraesTSP1B01G215000, TraesTSP1B01G372200, TraesTSP1B01G381100, TraesTSP1B01G447000, TraesTSP1B01G454400, TraesTSP1B01G476800, TraesTSP1D01G098500, TraesTSP1D01G104500, TraesTSP1D01G115300, TraesTSP1D01G172400, TraesTSP1D01G175700, TraesTSP1D01G184100, TraesTSP1D01G216600, TraesTSP1D01G369700, TraesTSP1D01G378700, TraesTSP1D01G435700, TraesTSP1D01G442600, TraesTSP1D01G462900, TraesTSP2A01G203800, TraesTSP2A01G252000, TraesTSP2A01G275500, TraesTSP2A01G309800, TraesTSP2A01G334500, TraesTSP2A01G353700, TraesTSP2A01G527100, TraesTSP2A01G535800, TraesTSP2A01G560700, TraesTSP2A01G560800, TraesTSP2A01G591400, TraesTSP2A01G631400, TraesTSP2B01G242200, TraesTSP2B01G278600, TraesTSP2B01G298200, TraesTSP2B01G334100, TraesTSP2B01G358200, TraesTSP2B01G377000, TraesTSP2B01G557200, TraesTSP2B01G566300, TraesTSP2B01G593200, TraesTSP2B01G626200, TraesTSP2B01G672500, TraesTSP2D01G225800, TraesTSP2D01G260100, TraesTSP2D01G283300, TraesTSP2D01G314100, TraesTSP2D01G337900, TraesTSP2D01G356200, TraesTSP2D01G537800, TraesTSP2D01G547000, TraesTSP2D01G572400, TraesTSP2D01G572500, TraesTSP2D01G601800, TraesTSP2D01G654400, TraesTSP3A01G058100, TraesTSP3A01G117400, TraesTSP3A01G151700, TraesTSP3A01G154000, TraesTSP3A01G175700, TraesTSP3A01G193600, TraesTSP3A01G250300, TraesTSP3A01G255300, TraesTSP3A01G270800, TraesTSP3A01G287000, TraesTSP3A01G295900, TraesTSP3A01G318300, TraesTSP3A01G352200, TraesTSP3A01G469300, TraesTSP3A01G477500, TraesTSP3B01G084600, TraesTSP3B01G150000, TraesTSP3B01G178500, TraesTSP3B01G181000, TraesTSP3B01G207000, TraesTSP3B01G229800, TraesTSP3B01G282800, TraesTSP3B01G287600, TraesTSP3B01G300800, TraesTSP3B01G322300, TraesTSP3B01G332400, TraesTSP3B01G355800, TraesTSP3B01G392800, TraesTSP3B01G514800, TraesTSP3B01G524300, TraesTSP3D01G065300, TraesTSP3D01G126400, TraesTSP3D01G155900, TraesTSP3D01G158000, TraesTSP3D01G181800, TraesTSP3D01G199400, TraesTSP3D01G250900, TraesTSP3D01G255700, TraesTSP3D01G269400, TraesTSP3D01G286100, TraesTSP3D01G294500, TraesTSP3D01G318300, TraesTSP3D01G353100, TraesTSP3D01G469600, TraesTSP3D01G478000, TraesTSP4A01G001800, TraesTSP4A01G021100, TraesTSP4A01G087100, TraesTSP4A01G135000, TraesTSP4A01G153800, TraesTSP4A01G174400, TraesTSP4A01G195700, TraesTSP4A01G213800, TraesTSP4A01G265500, TraesTSP4A01G280200, TraesTSP4A01G305600, TraesTSP4A01G359100, TraesTSP4A01G460000, TraesTSP4A01G510900, TraesTSP4A01G522500, TraesTSP4B01G021300, TraesTSP4B01G047700, TraesTSP4B01G063000, TraesTSP4B01G114600, TraesTSP4B01G137100, TraesTSP4B01G158200, TraesTSP4B01G167200, TraesTSP4B01G187300, TraesTSP4B01G302000, TraesTSP4B01G323600, TraesTSP4D01G017900, TraesTSP4D01G048600, TraesTSP4D01G062600, TraesTSP4D01G111300, TraesTSP4D01G131500, TraesTSP4D01G166000, TraesTSP4D01G188100, TraesTSP4D01G235700, TraesTSP4D01G300000, TraesTSP4D01G320600, TraesTSP5A01G033300, TraesTSP5A01G054600, TraesTSP5A01G064300, TraesTSP5A01G105000, TraesTSP5A01G187500, TraesTSP5A01G263300, TraesTSP5A01G294400, TraesTSP5A01G398300, TraesTSP5A01G403200, TraesTSP5A01G442000, TraesTSP5A01G479500, TraesTSP5B01G031900, TraesTSP5B01G060400, TraesTSP5B01G064600, TraesTSP5B01G113500, TraesTSP5B01G189100, TraesTSP5B01G227800, TraesTSP5B01G305700, TraesTSP5B01G416500, TraesTSP5B01G421700, TraesTSP5B01G461100, TraesTSP5B01G506600, TraesTSP5B01G582500, TraesTSP5D01G044500, TraesTSP5D01G068500, TraesTSP5D01G077500, TraesTSP5D01G121400, TraesTSP5D01G195400, TraesTSP5D01G310400, TraesTSP5D01G421300, TraesTSP5D01G425600, TraesTSP5D01G464600, TraesTSP5D01G503400, TraesTSP5D01G575100, TraesTSP6A01G163500, TraesTSP6A01G269900, TraesTSP6A01G290400, TraesTSP6A01G297300, TraesTSP6A01G321000, TraesTSP6A01G361700, TraesTSP6A01G381200, TraesTSP6B01G101600, TraesTSP6B01G237200, TraesTSP6B01G341200, TraesTSP6B01G362800, TraesTSP6B01G371000, TraesTSP6B01G398700, TraesTSP6B01G447000, TraesTSP6B01G472200, TraesTSP6D01G187800, TraesTSP6D01G287500, TraesTSP6D01G306000, TraesTSP6D01G312800, TraesTSP6D01G339300, TraesTSP6D01G383100, TraesTSP6D01G407400, TraesTSP7A01G009000, TraesTSP7A01G016800, TraesTSP7A01G061000, TraesTSP7A01G136600, TraesTSP7A01G136800, TraesTSP7A01G172300, TraesTSP7A01G229000, TraesTSP7A01G267100, TraesTSP7A01G282500, TraesTSP7A01G319700, TraesTSP7A01G320500, TraesTSP7A01G327500, TraesTSP7A01G348200, TraesTSP7A01G358400, TraesTSP7A01G387400, TraesTSP7A01G393500, TraesTSP7A01G447900, TraesTSP7A01G482700, TraesTSP7A01G498500, TraesTSP7B01G032300, TraesTSP7B01G032400, TraesTSP7B01G067400, TraesTSP7B01G100300, TraesTSP7B01G164000, TraesTSP7B01G178400, TraesTSP7B01G204300, TraesTSP7B01G209500, TraesTSP7B01G216600, TraesTSP7B01G239300, TraesTSP7B01G282500, TraesTSP7B01G288200, TraesTSP7B01G336800, TraesTSP7B01G354900, TraesTSP7B01G373800, TraesTSP7B01G386100, TraesTSP7B01G386400, TraesTSP7B01G390900, TraesTSP7D01G005900, TraesTSP7D01G013200, TraesTSP7D01G061600, TraesTSP7D01G143900, TraesTSP7D01G144000, TraesTSP7D01G144300, TraesTSP7D01G144400, TraesTSP7D01G182300, TraesTSP7D01G214000, TraesTSP7D01G273300, TraesTSP7D01G289000, TraesTSP7D01G322400, TraesTSP7D01G323600, TraesTSP7D01G328400, TraesTSP7D01G351700, TraesTSP7D01G373100, TraesTSP7D01G393600, TraesTSP7D01G399200, TraesTSP7D01G446100, TraesTSP7D01G477800, TraesTSP7D01G488800, TraesTSP7D01G492300